Organism: Quercus lobata
Source: MapMan bin assignment (PLAZA 5.0)

Genes assigned to this bin (9):
- LOC115953680 (TPX2 (targeting protein for Xklp2) protein family)
- LOC115973806 (protein WVD2-like 7)
- LOC115974950 (protein WVD2-like 6)
- LOC115976528 (TPX2 (targeting protein for Xklp2) protein family)
- LOC115977075 (protein WVD2-like 5)
- LOC115982102 (protein WVD2-like 2)
- QL03p067374
- QL06p015791
- QL93p0113_0005

MapMan bin: Cytoskeleton organisation > microtubular network > microtubule dynamics > microtubule-stabilizing factor (WDL)
Identifier: 20.1.5.2
Parent bin: Cytoskeleton organisation > microtubular network > microtubule dynamics
